A KEGG organism pathway
Organism: Metarhizium robertsii (Eukaryotes > Fungi > Ascomycetes > Sordariomycetes)
The steps and any description are KEGG's general ones. This genome's genes are matched to them by orthology.

## Reactions
  O-1-Alk-1-enyl-2-acyl-sn-glycero-3-phosphoethanolamine => 1-(1-Alkenyl)-sn-glycero-3-phosphoethanolamine. O-1-Alk-1-enyl-2-acyl-sn-glycero-3-phosphoethanolamine + H2O <=> 1-(1-Alkenyl)-sn-glycero-3-phosphoethanolamine + Carboxylate (R07379, EC 3.1.1.4). Catalysed by TAG lipase / steryl ester hydrolase / phospholipase A2 / LPA acyltransferase: MAA_06894; cytosolic phospholipase A2: MAA_01120.
  O-1-Alk-1-enyl-2-acyl-sn-glycero-3-phosphoethanolamine => 1-Alkenyl-2-acylglycerol. O-1-Alk-1-enyl-2-acyl-sn-glycero-3-phosphoethanolamine + H2O <=> 1-Alkenyl-2-acylglycerol + Ethanolamine phosphate (R07381, EC 3.1.4.3). Catalysed by phospholipase C: MAA_00996.
  O-1-Alk-1-enyl-2-acyl-sn-glycero-3-phosphoethanolamine <=> 1-Alkenyl-2-acylglycerol. O-1-Alk-1-enyl-2-acyl-sn-glycero-3-phosphoethanolamine + CMP <=> 1-Alkenyl-2-acylglycerol + CDP-ethanolamine (R07384, EC 2.7.8.1). Catalysed by ethanolaminephosphotransferase: MAA_07361, MAA_08972.
  1-Radyl-2-acyl-sn-glycero-3-phosphocholine => 1-Organyl-2-lyso-sn-glycero-3-phosphocholine. 1-Radyl-2-acyl-sn-glycero-3-phosphocholine + H2O <=> 1-Organyl-2-lyso-sn-glycero-3-phosphocholine + Carboxylate (R07387, EC 3.1.1.4). Catalysed by TAG lipase / steryl ester hydrolase / phospholipase A2 / LPA acyltransferase: MAA_06894; cytosolic phospholipase A2: MAA_01120.
  1-Alkyl-2-acylglycerol => 1-Alkyl-2-acylglycerophosphoethanolamine. CDP-ethanolamine + 1-Alkyl-2-acylglycerol <=> CMP + 1-Alkyl-2-acylglycerophosphoethanolamine (R06364, EC 2.7.8.1). Catalysed by ethanolaminephosphotransferase: MAA_07361, MAA_08972.
  O-Alkylglycerone phosphate => 1-Alkyl-sn-glycero-3-phosphate. 1-Alkyl-sn-glycero-3-phosphate + NADP+ <=> O-Alkylglycerone phosphate + NADPH + H+ (R04360, EC 1.1.1.101). Catalysed by 1-acylglycerone phosphate reductase: MAA_01955, MAA_08541.

Name of this pathway: Ether lipid metabolism - Metarhizium robertsii
KEGG pathway maj00565
Class: Metabolism > Lipid metabolism
